Lipopolysaccharide biosynthesis in Acinetobacter radioresistens WC A 157
Subsystem of AGORA2 Acinetobacter radioresistens WC A 157, a genome-scale metabolic model of Acinetobacter radioresistens WC A 157, version 2.01. It holds 30 reactions and 21 genes.

1. 3-deoxy-D-manno-octulosonic-acid 8-phosphate synthease, reversible (KDOPSr), EC 2.5.1.55
   D-Arabinose 5-phosphate + H2O + Phosphoenolpyruvate ⇌ 3-Deoxy-D-manno-octulosonate 8-phosphate + phosphate  (cytosol)
   Genes: ACINWCA157_RS07580

2. 3-deoxy-manno-octulosonate-8-phosphatase (KDOPP), EC 3.1.3.45
   H2O + 3-Deoxy-D-manno-octulosonate 8-phosphate → 3-Deoxy-D-manno-2-octulosonate + phosphate  (cytosol)
   Genes: DOM24_RS08595 [WP_005019694.1] or ACINWCA157_RS06465

3. 3-deoxy-manno-octulosonate cytidylyltransferase (KDOCT2), EC 2.7.7.38
   CTP + 3-Deoxy-D-manno-2-octulosonate → CMP-3-deoxy-D-manno-octulosonate + Diphosphate  (cytosol)
   Genes: (ACINWCA157_RS00695 or WP_005405512.1) or (WP_005405632.1 or ACINWCA157_RS01080)

4. 3-deoxy-D-manno-octulosonic acid transferase (CDOSKT), EC 2.4.99.13
   CMP-3-deoxy-D-manno-octulosonate + KDO-lipid IV(A) ⇌ CMP + H+ + KDO(2)-lipid IV(A)  (cytosol)
   Genes: ACINWCA157_RS12720

5. Endotoxin Synthesis (lauroyl transferase) (EDTXS1), EC 2.3.1.-
   Dodecanoyl-ACP (n-C12:0ACP) + KDO(2)-lipid IV(A) → acyl carrier protein + KDO(2)-lipid IV(A) with laurate  (cytosol)
   Genes: ACINWCA157_RS07685 or ACINWCA157_RS10140 or ACINWCA157_RS02625

6. Endotoxin Synthesis (myristoyl transferase) (EDTXS2), EC 2.3.1.-
   KDO(2)-lipid IV(A) with laurate + Myristoyl-ACP (n-C14:0ACP) → acyl carrier protein + KDO(2)-lipid (A)  (cytosol)

7. heptosyltransferase I (LPS core synthesis) (HEPT1), EC 2.4.1.-
   ADP-L-glycero-D-manno-heptose + KDO(2)-lipid (A) → ADP + H+ + heptosyl-kdo2-lipidA  (cytosol)

8. heptosyltransferase II (LPS core synthesis) (HEPT2), EC 2.4.1.-
   ADP-L-glycero-D-manno-heptose + heptosyl-kdo2-lipidA → ADP + H+ + heptosyl-heptosyl-kdo2-lipidA  (cytosol)

9. LPS heptose kinase I (LPS core synthesis) (HEPK1), EC 2.7.1.166
   ATP + heptosyl-heptosyl-kdo2-lipidA → ADP + H+ + phospho-heptosyl-heptosyl-kdo2-lipidA  (cytosol)

10. heptosyltransferase III (LPS core synthesis) (HEPT3), EC 2.4.1.-
   ADP-L-glycero-D-manno-heptose + phospho-heptosyl-heptosyl-kdo2-lipidA → ADP + H+ + heptosyl-phospho-heptosyl-heptosyl-kdo2-lipidA  (cytosol)

11. LPS heptose kinase II (LPS core synthesis) (HEPK2), EC 2.7.1.167
   ATP + heptosyl-phospho-heptosyl-heptosyl-kdo2-lipidA → ADP + H+ + phospho-heptosyl-phospho-heptosyl-heptosyl-kdo2-lipidA  (cytosol)

12. 3-deoxy-D-manno-octulosonic acid transferase III (LPS core biosynthesis) (MOAT3C), EC 2.4.99.12
   CMP-3-deoxy-D-manno-octulosonate + phospho-heptosyl-phospho-heptosyl-heptosyl-kdo2-lipidA → CMP + H+ + kdo-phospho-heptosyl-phospho-heptosyl-heptosyl-kdo2-lipidA  (cytosol)

13. rhamnosyltransferase I (LPS core biosynthesis) (RHAT1), EC 2.4.1.-
   dTDP-L-rhamnose + kdo-phospho-heptosyl-phospho-heptosyl-heptosyl-kdo2-lipidA → dTDP + H+ + inner core oligosaccharide lipid A (E coli)  (cytosol)

14. glucosyltransferase I (LPS core synthesis) (GLCTR1), EC 2.4.1.-
   inner core oligosaccharide lipid A (E coli) + UDPglucose → glucosyl-inner core oligosaccharide lipid A + H+ + UDP  (cytosol)

15. galactosyltransferase I (LPS core synthesis) (GALT1), EC 2.4.1.-
   glucosyl-inner core oligosaccharide lipid A + UDPglucose → galactosyl-glucosyl-inner core oligosaccharide lipid A + H+ + UDP  (cytosol)

16. glucosyltransferase II (LPS core synthesis) (GLCTR2), EC 2.4.1.-
   galactosyl-glucosyl-inner core oligosaccharide lipid A + UDPglucose → glucosyl-galactosyl-glucosyl-inner core oligosaccharide lipid A + H+ + UDP  (cytosol)

17. glucosyltransferase III (LPS core synthesis) (GLCTR3), EC 2.4.1.-
   glucosyl-galactosyl-glucosyl-inner core oligosaccharide lipid A + UDPglucose → glucosyl-glucosyl-galactosyl-glucosyl-inner core oligosaccharide lipid A + H+ + UDP  (cytosol)

18. heptosyltransferase IV (LPS core synthesis) (HEPT4), EC 2.4.1.56
   ADP-L-glycero-D-manno-heptose + glucosyl-glucosyl-galactosyl-glucosyl-inner core oligosaccharide lipid A → ADP + core oligosaccharide lipid A + H+  (cytosol)

19. 3-deoxy-D-manno-octulosonic acid transferase (MOAT), EC 2.4.99.12
   CMP-3-deoxy-D-manno-octulosonate + 2,3,23-Tetrakis(beta-hydroxymyristoyl)-D-glucosaminyl-1,6-beta-D-glucosamine 1,4-bisphosphate → CMP + H+ + KDO-lipid IV(A)  (cytosol)
   Genes: ACINWCA157_RS12720

20. sedoheptulose 7-phosphate isomerase (reversible) (S7PIr), EC 5.3.1.-
   Sedoheptulose 7-phosphate ⇌ D-Glycero-D-manno-heptose 7-phosphate  (cytosol)

21. D-glycero-D-manno-heptose 7-phosphate kinase (GMHEPK), EC 2.7.1.167, 2.7.7.70
   ATP + D-Glycero-D-manno-heptose 7-phosphate → ADP + D-Glycero-D-manno-heptose 1,7-bisphosphate + H+  (cytosol)

22. D-glycero-D-manno-heptose 1,7-bisphosphate phosphatase (GMHEPPA), EC 3.1.3.82, 3.1.3.83
   D-Glycero-D-manno-heptose 1,7-bisphosphate + H2O → D-Glycero-D-manno-heptose 1-phosphate + phosphate  (cytosol)
   Genes: WP_005406817.1

23. D-glycero-D-manno-hepose 1-phosphate adenyltransferase (GMHEPAT), EC 2.7.1.167, 2.7.7.70
   ATP + D-Glycero-D-manno-heptose 1-phosphate + H+ → ADP-D-glycero-D-manno-heptose + Diphosphate  (cytosol)

24. ADP-D-glycero-D-manno-heptose epimerase (AGMHE), EC 5.1.3.20
   ADP-D-glycero-D-manno-heptose → ADP-L-glycero-D-manno-heptose  (cytosol)

25. dTDP-4-dehydrorhamnose reductase, reversible (TDPDRRr), EC 1.1.1.133
   dTDP-4-dehydro-6-deoxy-L-mannose(2-) + H+ + NADPH ⇌ dTDP-L-rhamnose + NADP+  (cytosol)

26. UDP-3-O-acetylglucosamine deacetylase (UHGADA), EC 3.5.1.108
   H2O + UDP-3-O-(3-hydroxytetradecanoyl)-N-acetylglucosamine → Acetate + UDP-3-O-(3-hydroxytetradecanoyl)-D-glucosamine  (cytosol)
   Genes: WP_005024044.1 or ACINWCA157_RS12630

27. UDP-3-O-(3-hydroxymyristoyl)glucosamine acyltransferase (U23GAAT), EC 2.3.1.191
   (R)-3-Hydroxytetradecanoyl-[acyl-carrier protein] + UDP-3-O-(3-hydroxytetradecanoyl)-D-glucosamine → acyl carrier protein + H+ + UDP-2,3-bis(3-hydroxytetradecanoyl)glucosamine  (cytosol)
   Genes: ACINWCA157_RS01105

28. Lipid A disaccaride synthase (LPADSS), EC 2.4.1.182
   2,3-Bis(3-hydroxytetradecanoyl)-beta-D-glucosaminyl 1-phosphate + UDP-2,3-bis(3-hydroxytetradecanoyl)glucosamine → H+ + Lipid A Disaccharide + UDP  (cytosol)
   Genes: ACINWCA157_RS07645 or WP_005406305.1

29. Tetraacyldisaccharide 4kinase (TDSK), EC 2.7.1.130
   ATP + Lipid A Disaccharide → ADP + H+ + 2,3,23-Tetrakis(beta-hydroxymyristoyl)-D-glucosaminyl-1,6-beta-D-glucosamine 1,4-bisphosphate  (cytosol)
   Genes: ACINWCA157_RS00690 or WP_005405600.1

30. UDP-sugar hydrolase (USHD), EC 3.6.1.45
   H2O + UDP-2,3-bis(3-hydroxytetradecanoyl)glucosamine → 2 H+ + 2,3-Bis(3-hydroxytetradecanoyl)-beta-D-glucosaminyl 1-phosphate + UMP  (cytosol)
   Genes: ACINWCA157_RS07345 or WP_005406293.1